AGORA2 Klebsiella pneumoniae ERR2221297: Reactions with no subsystem
Organism: Klebsiella pneumoniae ERR2221297
1 reaction.

- 0.0030965 10-Formyltetrahydrofolate + 0.0030965 2-Demethylmenaquinone 8 + 0.0030965 5-Methyltetrahydrofolate + 0.0030965 acyl carrier protein + 0.025011 Peptidoglycan polymer (n subunits) + 0.0030965 Adenosylcobalamin + 0.42793 L-alanine + 0.0030965 S-Adenosyl-L-methionine + 0.2467 L-arginine + 0.20083 L-asparagine + 0.20083 L-aspartate + 40.1102 ATP + 0.0030965 calcium(2+) + 0.0030965 Chloride + 0.010648 cardiolipin (tetraoctadecanoyl, n-C18:0) + 0.010648 cardiolipin (14-methyl-hexadecanoyl, anteiso-C17) + 0.010648 cardiolipin (15-methyl-hexadecanoyl, iso-C17) + 0.0030965 CoA + 0.0030965 Co2+ + 0.025011 core oligosaccharide lipid A + 0.084104 CTP + 0.0030965 Cu2+ + 0.076147 L-cysteine + 0.013845 dATP + 0.018194 dCTP + 0.018194 dGTP + DNA replication + 0.02504 dTDP-L-rhamnose + 0.013845 dTTP + 0.0030965 FAD + 0.0030965 Fe2+ + 0.0030965 Fe3+ + 0.21909 L-glutamine + 0.21909 L-glutamate + 0.50987 Glycine + 0.0030965 Reduced glutathione + 0.13541 GTP + 35.5403 H2O + 0.079264 L-histidine + 0.2418 L-isoleucine + 0.0030965 potassium + 0.02504 KDO(2)-lipid IV(A) with laurate + 0.37539 L-leucine + 0.28544 L-lysine + 0.1278 L-methionine + 0.0030965 magnesium + 0.0030965 Mn2+ + 0.0030965 Menaquinone 8 + 0.0030965 NAD+ + 0.0030965 NADP+ + 0.010648 phosphatidylethanolamine (dioctadecanoyl, n-C18:0) + 0.010648 Phosphatidylethanolamine (14-methyl-hexadecanoyl, anteiso-C17) + 0.010648 Phosphatidylethanolamine (15-methyl-hexadecanoyl, iso-C17) + 0.010648 Phosphatidylglycerol (dioctadecanoyl, n-C18:0) + 0.010648 Phosphatidylglycerol (14-methyl-hexadecanoyl, anteiso-C17) + 0.010648 Phosphatidylglycerol (15-methyl-hexadecanoyl, iso-C17) + 0.15452 L-phenylalanine + 0.0030965 Protoheme + 0.18435 L-proline + Protein biosynthesis + 0.0030965 Putrescine + 0.0030965 Pyridoxal 5-phosphate + 0.0030965 Ubiquinone-8 + 0.0030965 Riboflavin + RNA transcription + 0.17946 L-serine + 0.0030965 Siroheme + 0.0030965 sulfate + 0.0030965 Spermidine + 0.0030965 5,6,7,8-Tetrahydrofolate + 0.0030965 Thiamine diphosphate + 0.21107 L-threonine + 0.047202 L-tryptophan + 0.12068 L-tyrosine + 0.025011 Undecaprenyl diphosphate + 0.090832 UTP + 0.35223 L-valine + 0.0030965 Zinc → 0.025011 Peptidoglycan polymer (n-1 subunits) + 40 ADP + 0.0030965 apoprotein + Produced biomass + 0.0030965 Cobinamide + 0.0030965 5,6-Dimethylbenzimidazole + 40 H+ + 39.9969 phosphate + 0.4846 Diphosphate in the cytoplasm. bio1, no gene assigned.